EMBL GEMs Pseudomonas pelagia CL AP6: Glycine, serine, alanine, and threonine metabolism
Organism: Pseudomonas pelagia CL AP6
3 reactions and 4 genes.
The model file names no subsystems; reactions are grouped by the subsystem or pathway that their identifiers have in BiGG, VMH, KEGG or MetaCyc, so a group may be only a fragment of its pathway.

- L-Homoserine + Nicotinamide adenine dinucleotide <=> L-Aspartate 4-semialdehyde + H+ + Nicotinamide adenine dinucleotide - reduced in the cytosol. HSDx (EC 1.1.1.3), encoded by WP_022961059.1 or WP_022961503.1.
- L-Allo-threonine => Acetaldehyde + Glycine in the cytosol. L-allo-Threonine Aldolase (EC 4.1.2.5), encoded by WP_022961438.1 or WP_022963576.1.
- L-Threonine => Acetaldehyde + Glycine in the cytosol. Threonine aldolase (EC 4.1.2.5), encoded by WP_022961438.1 or WP_022963576.1.